Cysteine biosynthesis in Persicimonas caeni YN101

Genome GCF_007993775.1 (Myxococcota); 5 of 8 orthologous groups present.

- CysN, Sulfate adenylyltransferase large subunit (COG2895; EC 2.7.7.4): FRD00_RS13360 (WP_141198180.1, 627 aa)
  sulfate + ATP + H(+) = adenosine 5'-phosphosulfate + diphosphate
- CysC, Adenylylsulfate kinase (COG0529; EC 2.7.1.25): FRD00_RS13360 (WP_141198180.1, 627 aa)
  adenosine 5'-phosphosulfate + ATP = 3'-phosphoadenylyl sulfate + ADP + H(+)
- CysH, Phosphoadenylyl sulfate (PAPS) reductase (COG0175; EC 1.8.4.8): FRD00_RS07120 (WP_141197003.1, 486 aa), FRD00_RS13365 (WP_222615452.1, 303 aa)
  [thioredoxin]-disulfide + sulfite + adenosine 3',5'-bisphosphate + 2 H(+) = [thioredoxin]-dithiol + 3'-phosphoadenylyl sulfate
- CysE, Serine acetyltransferase (COG1045; EC 2.3.1.30): FRD00_RS13210 (WP_141198153.1, 219 aa), FRD00_RS13475 (WP_141198200.1, 207 aa), FRD00_RS22325 (WP_141199836.1, 285 aa)
  L-serine + acetyl-CoA = O-acetyl-L-serine + CoA
- CysK, Cysteine synthase (COG0031; EC 2.5.1.47): FRD00_RS20945 (WP_222615283.1, 455 aa), FRD00_RS22320 (WP_141199835.1, 308 aa), FRD00_RS25655 (WP_168210945.1, 294 aa), FRD00_RS25665 (WP_222615323.1, 315 aa)
  O-acetyl-L-serine + hydrogen sulfide = L-cysteine + acetate
Not found in this genome: MET3 (COG2046), CysJ (COG0369), CysI (COG0155)
